Organism: Physcomitrium patens
Source: MapMan bin assignment (MapMan store resource 542)

Genes assigned to this bin (2):
- pp3c9_13000v3.1
- pp3c15_10210v3.1

MapMan bin: Amino acid metabolism > amino acid degradation > cysteine > sulfur dioxygenase
Identifier: 4.6.6.2
Parent bin: Amino acid metabolism > amino acid degradation > cysteine
